Anaplerotic Reactions in Nocardioides dokdonensis FR1436
Subsystem of EMBL GEMs Nocardioides dokdonensis FR1436, a genome-scale metabolic model of Nocardioides dokdonensis FR1436. It holds 6 reactions and 6 genes.
The model file names no subsystems; reactions are grouped by the subsystem or pathway that their identifiers have in BiGG, VMH, KEGG or MetaCyc, so a group may be only a fragment of its pathway.

reaction | equation | compartment | EC | gene rule | PMID
Malic enzyme (NAD) | L-Malate + Nicotinamide adenine dinucleotide -> CO2 + Nicotinamide adenine dinucleotide - reduced + Pyruvate | cytosol | 1.1.1.39 | WP_068113533.1 | -
Malic enzyme (NADP) | L-Malate + Nicotinamide adenine dinucleotide phosphate -> CO2 + Nicotinamide adenine dinucleotide phosphate - reduced + Pyruvate | cytosol | 1.1.1.40 | WP_068113533.1 or WP_068114495.1 | -
Inorganic diphosphatase | H2O + Diphosphate -> H+ + 2 Phosphate | cytosol | 3.6.1.1 | WP_068106785.1 or WP_068114591.1 | -
Inorganic triphosphatase | H2O + Inorganic triphosphate -> H+ + Phosphate + Diphosphate | cytosol | 3.6.1.25 | WP_068106785.1 | -
Phosphoenolpyruvate carboxylase | CO2 + H2O + Phosphoenolpyruvate -> H+ + Oxaloacetate + Phosphate | cytosol | 4.1.1.31 | WP_084528039.1 | -
Phosphoenolpyruvate carboxykinase | ATP + Oxaloacetate -> ADP + CO2 + Phosphoenolpyruvate | cytosol | 4.1.1.49 | WP_068107709.1 | -

Genes: WP_068113533.1, WP_068114495.1, WP_068106785.1, WP_068114591.1, WP_084528039.1, WP_068107709.1